EMBL GEMs Gordonia bronchialis DSM 43247: Reactions with no subsystem
Organism: Gordonia bronchialis DSM 43247
22 reactions and 16 genes.

1. Alcohol dehydrogenase (propanol) (ALCD3), EC 1.1.1.202
   Nicotinamide adenine dinucleotide + 1-Propanol <=> H+ + Nicotinamide adenine dinucleotide - reduced + Propanal  (cytosol)
   Genes: WP_012833743.1 or WP_012833746.1

2. Arsenate reductase (thioredoxin) (ASR2), EC 1.20.4.4
   Arsenate + Reduced thioredoxin => Arsenite + H2O + Oxidized thioredoxin  (cytosol)
   Genes: WP_012834432.1

3. Cystathionine b synthase (CYSTS_2)
   L-Homocysteine + L-Serine => H2O + L Cystathionine  (cytosol)

4. Cystathionine g lyase (CYSTGL_1)
   H2O + L Cystathionine => 2-Oxobutanoate + L-Cysteine + Ammonium  (cytosol)
   Genes: WP_012833797.1

5. Cysteine lyase (nadph) (CYSLY3)
   L-Cysteine + H+ + Nicotinamide adenine dinucleotide phosphate - reduced => L-Alanine + Hydrogen sulfide + Nicotinamide adenine dinucleotide phosphate  (cytosol)
   Genes: WP_012836420.1

6. Biomass reaction (Growth)
   0.000215957 10-Formyltetrahydrofolate + 0.497466 L-Alanine + 0.000215957 S-Adenosyl-L-methionine + 0.286451 L-Arginine + 0.233442 L-Asparagine + 0.233442 L-Aspartate + 52.4155 ATP + 0.00504062 Calcium + 0.00504062 Chloride + 0.000557809 Coenzyme A + 9.68419e-05 Co2+ + 0.129292 CTP + 0.000686609 Cu2+ + 0.0886878 L-Cysteine + 0.0253397 DATP + 0.0261638 DCTP + 0.0261638 DGTP + 0.0253397 DTTP + 0.000215957 Flavin adenine dinucleotide oxidized + 0.00650293 Fe2+ + 0.00756142 Fe3+ + 0.254849 L-Glutamine + 0.254849 L-Glutamate + 0.59329 Glycine + 0.208303 GTP + 47.0666 H2O + 0.0917461 L-Histidine + 0.281354 L-Isoleucine + 0.189029 Potassium + 0.436303 L-Leucine + 0.332324 L-Lysine + 0.148832 L-Methionine + 0.00840103 Magnesium + 0.000215957 5,10-Methylenetetrahydrofolate + 0.000669178 Mn2+ + 9.68419e-05 Menaquinol 8 + 0.00177318 Nicotinamide adenine dinucleotide + 0.000432883 Nicotinamide adenine dinucleotide phosphate + 0.179414 L-Phenylalanine + 0.214074 L-Proline + 0.000215957 Pyridoxal 5'-phosphate + 0.000215957 Riboflavin + 0.208977 L-Serine + 0.004201 Sulfate + 0.000215957 5,6,7,8-Tetrahydrofolate + 0.000215957 Thiamine diphosphate + 0.245675 L-Threonine + 0.0550478 L-Tryptophan + 0.133541 L-Tyrosine + 0.0968419 Undecaprenyl-diphospho-N-acetylmuramoyl-(N-acetylglucosamine)-L-ala-D-glu-meso-2,6-diaminopimeloyl-D-ala-D-ala + 0.139553 UTP + 0.409798 L-Valine + 0.000330231 Zinc => 52.2462 ADP + 52.2462 H+ + 52.242 Phosphate + 0.749462 Diphosphate  (cytosol)

7. 3 hydroxyacyl CoA dehydratase  3 hydroxydodecanoyl CoA (ECOAH5_2)
   (S)-3-Hydroxydodecanoyl-CoA <=> H2O + Trans Dodec 2 enoyl CoA  (cytosol)
   Genes: WP_012835637.1

8. Glutathione peroxidase (GTHPe_1)
   Oxidized glutathione + 2 H2O <=> 2 Reduced glutathione + Hydrogen peroxide  (extracellular space)
   Genes: WP_041920003.1

9. Acetohydroxy acid isomeroreductase (KARA1i), EC 1.1.1.86
   (S)-2-Acetolactate + H+ + Nicotinamide adenine dinucleotide phosphate - reduced => (R)-2,3-Dihydroxy-3-methylbutanoate + Nicotinamide adenine dinucleotide phosphate  (cytosol)
   Genes: WP_012834949.1

10. 3-ketoacyl-CoA thiolase (KAT2), EC 2.3.1.9
   3-Oxohexanoyl-CoA + Coenzyme A => Acetyl-CoA + Butanoyl-CoA  (cytosol)
   Genes: WP_012832375.1 or WP_012836071.1 or WP_041920331.1

11. Hydroxymethylglutaryl CoA synthase (ir) (HMGCOASi), EC 2.3.3.10
   Acetoacetyl-CoA + Acetyl-CoA + H2O => Coenzyme A + H+ + Hydroxymethylglutaryl CoA  (cytosol)

12. 3-ketoacyl-CoA thiolase (KAT3), EC 2.3.1.9
   3-Oxooctanoyl-CoA + Coenzyme A => Acetyl-CoA + Hexanoyl-CoA (n-C6:0CoA)  (cytosol)
   Genes: WP_012832375.1 or WP_012836071.1 or WP_041920331.1

13. 3-ketoacyl-CoA thiolase (KAT4), EC 2.3.1.9
   3-Oxodecanoyl-CoA + Coenzyme A => Acetyl-CoA + Octanoyl-CoA (n-C8:0CoA)  (cytosol)
   Genes: WP_012832375.1 or WP_012836071.1 or WP_041920331.1

14. 3-ketoacyl-CoA thiolase (KAT5), EC 2.3.1.9
   3-Oxododecanoyl-CoA + Coenzyme A => Acetyl-CoA + Decanoyl-CoA (n-C10:0CoA)  (cytosol)
   Genes: WP_012832375.1 or WP_012836071.1 or WP_041920331.1

15. 3-ketoacyl-CoA thiolase (KAT6), EC 2.3.1.9
   3-Oxotetradecanoyl-CoA + Coenzyme A => Acetyl-CoA + Dodecanoyl-CoA (n-C12:0CoA)  (cytosol)
   Genes: WP_012832375.1 or WP_012836071.1 or WP_041920331.1

16. 3-ketoacyl-CoA thiolase (KAT7), EC 2.3.1.9
   3-Oxohexadecanoyl-CoA + Coenzyme A => Acetyl-CoA + Tetradecanoyl-CoA (n-C14:0CoA)  (cytosol)
   Genes: WP_012832375.1 or WP_012836071.1 or WP_041920331.1

17. Nicotinate phosphoribosyltransferase (NCTPPRT)
   Nicotinate D-ribonucleotide + Diphosphate <=> H+ + Nicotinate + 5-Phospho-alpha-D-ribose 1-diphosphate  (cytosol)
   Genes: WP_012833771.1

18. OP4ENH3, EC 4.2.1.80
   H2O + 2-Oxopent-4-enoate => 4-Hydroxy-2-oxopentanoate  (cytosol)
   Genes: WP_012832163.1

19. HOPNTAL3, EC 4.1.3.39
   4-Hydroxy-2-oxopentanoate => Acetaldehyde + Pyruvate  (cytosol)
   Genes: WP_012832174.1

20. Phosphoglucosamine mutase (PGAMTi), EC 5.4.2.10
   D-Glucosamine 6-phosphate => D-Glucosamine 1-phosphate  (cytosol)

21. Phosphoglycerate mutase (PGM_1), EC 5.4.2.12
   3-Phospho-D-glycerate <=> D-Glycerate 2-phosphate  (cytosol)
   Genes: WP_041919935.1

22. PPGKr, EC 3.1.3.9
   D-Glucose 6-phosphate + H2O => D-Glucose + Phosphate  (cytosol)
   Genes: WP_012834049.1

Genes: WP_012833743.1, WP_012833746.1, WP_012834432.1, WP_012836420.1, WP_012833797.1, WP_012835637.1, WP_041920003.1, WP_012832174.1, WP_012834949.1, WP_012832375.1, WP_012836071.1, WP_041920331.1, WP_012833771.1, WP_012832163.1, WP_041919935.1, WP_012834049.1